Alanine, aspartate and glutamate metabolism - Afipia carboxydohydrogena
KEGG pathway pcax00250
Organism: Afipia carboxydohydrogena (Prokaryotes > Bacteria > Alphaproteobacteria > Afipia)
Genes are placed on KEGG's reference pathway by orthology. The organism may not use every step.
Class: Metabolism > Amino acid metabolism

Reactions:
* Succinate semialdehyde => Succinate. Succinate semialdehyde + NAD+ + H2O <=> Succinate + NADH + H+ (R00713, EC 1.2.1.16). Catalysed by succinate-semialdehyde dehydrogenase / glutarate-semialdehyde dehydrogenase: AFIC_002470.
* Succinate semialdehyde => Succinate. Succinate semialdehyde + NADP+ + H2O <=> Succinate + NADPH + H+ (R00714, EC 1.2.1.16, 1.2.1.79). Catalysed by succinate-semialdehyde dehydrogenase / glutarate-semialdehyde dehydrogenase: AFIC_002470.
* L-Glutamate <=> Ammonia + 2-Oxoglutarate. L-Glutamate + NADP+ + H2O <=> 2-Oxoglutarate + Ammonia + NADPH + H+ (R00248, EC 1.4.1.13, 1.4.1.4). Catalysed by glutamate dehydrogenase (NADP+): gdhA (AFIC_002445); glutamate synthase (NADPH) large chain: gltB (AFIC_000743); glutamate synthase (NADPH) small chain: AFIC_000742.
* L-Glutamine + 2-Oxoglutarate => L-Glutamate. 2 L-Glutamate + NADP+ <=> L-Glutamine + 2-Oxoglutarate + NADPH + H+ (R00114, EC 1.4.1.13). Catalysed by glutamate synthase (NADPH) large chain: gltB; glutamate synthase (NADPH) small chain: AFIC_000742.
* L-Glutamate => L-Glutamine. ATP + L-Glutamate + Ammonia <=> ADP + Orthophosphate + L-Glutamine (R00253, EC 6.3.1.2). Catalysed by glutamine synthetase: glnA (AFIC_001532).
* L-Glutamine => Ammonia + L-Glutamate. L-Glutamine + H2O <=> L-Glutamate + Ammonia (R00256, EC 3.5.1.2, 6.3.5.5). Catalysed by carbamoyl-phosphate synthase large subunit: carB (AFIC_000878); carbamoyl-phosphate synthase small subunit: carA (AFIC_000882); phosphoribosylformylglycinamidine synthase subunit PurQ / glutaminase: purQ (AFIC_001188).
* L-Glutamine => Carbamoyl phosphate. 2 ATP + L-Glutamine + HCO3- + H2O <=> 2 ADP + Orthophosphate + L-Glutamate + Carbamoyl phosphate (R00575, EC 6.3.5.5). Catalysed by carbamoyl-phosphate synthase large subunit: carB; carbamoyl-phosphate synthase small subunit: carA.
* L-Glutamine => D-Glucosamine 6-phosphate. L-Glutamine + D-Fructose 6-phosphate <=> L-Glutamate + D-Glucosamine 6-phosphate (R00768, EC 2.6.1.16). Catalysed by glutamine---fructose-6-phosphate transaminase (isomerizing): glmS (AFIC_001687).
* L-Glutamine => 5-Phosphoribosylamine. 5-Phosphoribosylamine + Diphosphate + L-Glutamate <=> L-Glutamine + 5-Phospho-alpha-D-ribose 1-diphosphate + H2O (R01072, EC 2.4.2.14). Catalysed by amidophosphoribosyltransferase: purF (AFIC_001924).
* L-Alanine => Pyruvate. L-Alanine + Glyoxylate <=> Pyruvate + Glycine (R00369, EC 2.6.1.44). Catalysed by alanine-glyoxylate transaminase / serine-glyoxylate transaminase / serine-pyruvate transaminase: AFIC_000660, AFIC_002172, AFIC_002519.
* L-Aspartate <=> Oxaloacetate. L-Aspartate + 2-Oxoglutarate <=> Oxaloacetate + L-Glutamate (R00355, EC 2.6.1.1). Catalysed by aspartate aminotransferase: AFIC_002710.
* L-Aspartate => Oxaloacetate. L-Aspartate + H2O + Oxygen <=> Oxaloacetate + Ammonia + Hydrogen peroxide (R00357, EC 1.4.3.16). Catalysed by L-aspartate oxidase: AFIC_002344.
* L-Aspartate => N6-(1,2-Dicarboxyethyl)-AMP. GTP + IMP + L-Aspartate <=> GDP + Orthophosphate + N6-(1,2-Dicarboxyethyl)-AMP (R01135, EC 6.3.4.4). Catalysed by adenylosuccinate synthase: AFIC_002694.
* N6-(1,2-Dicarboxyethyl)-AMP => Fumarate. N6-(1,2-Dicarboxyethyl)-AMP <=> Fumarate + AMP (R01083, EC 4.3.2.2). Catalysed by adenylosuccinate lyase: purB (AFIC_001200).
* L-Aspartate => N-Carbamoyl-L-aspartate. Carbamoyl phosphate + L-Aspartate <=> Orthophosphate + N-Carbamoyl-L-aspartate (R01397, EC 2.1.3.2). Catalysed by aspartate carbamoyltransferase catalytic subunit: AFIC_001436.
* L-Aspartate => N-(L-Arginino)succinate. ATP + L-Citrulline + L-Aspartate <=> AMP + Diphosphate + N-(L-Arginino)succinate (R01954, EC 6.3.4.5). Catalysed by argininosuccinate synthase: argG (AFIC_000277).
* N-(L-Arginino)succinate => Fumarate. N-(L-Arginino)succinate <=> Fumarate + L-Arginine (R01086, EC 4.3.2.1). Catalysed by argininosuccinate lyase: argH (AFIC_000677).
